# Steroid degradation - Clavibacter nebraskensis
KEGG pathway cmc00984
Organism: Clavibacter nebraskensis (Prokaryotes > Bacteria > Actinomycetota > Clavibacter)
Genes are placed on KEGG's reference pathway by orthology. The organism may not use every step.
Class: Metabolism > Xenobiotics biodegradation and metabolism

[Reactions]
* 3-[(3aS,4S,5R,7aS)-5-Hydroxy-7a-methyl-1-oxooctahydro-1H-inden-4-yl]-3-oxopropanoyl-CoA => Acetyl-CoA + (3aS,4S,5R,7aS)-5-Hydroxy-7a-methyl-1-oxooctahydro-1H-indene-4-carboxyl-CoA. 3-[(3aS,4S,5R,7aS)-5-Hydroxy-7a-methyl-1-oxooctahydro-1H-inden-4-yl]-3-oxopropanoyl-CoA + CoA <=> (3aS,4S,5R,7aS)-5-Hydroxy-7a-methyl-1-oxooctahydro-1H-indene-4-carboxyl-CoA + Acetyl-CoA (R13479, EC 2.3.1.16). Catalysed by acetyl-CoA acyltransferase: fadA (CMN_01642).
* 9-Carboxy-6-methyl-3,7-dioxononanoyl-CoA => Acetyl-CoA + 7-Carboxy-4-methyl-5-oxoheptanoyl-CoA. 9-Carboxy-6-methyl-3,7-dioxononanoyl-CoA + CoA <=> 7-Carboxy-4-methyl-5-oxoheptanoyl-CoA + Acetyl-CoA (R13483, EC 2.3.1.16). Catalysed by acetyl-CoA acyltransferase: fadA.
* 3,24-Dioxocholest-4-en-26-oyl-CoA => Propanoyl-CoA + 3-Oxochol-4-en-24-oyl-CoA. 3,24-Dioxocholest-4-en-26-oyl-CoA + CoA <=> 3-Oxochol-4-en-24-oyl-CoA + Propanoyl-CoA (R13467, EC 2.3.1.16). Catalysed by acetyl-CoA acyltransferase: fadA.
* 3,22-Dioxochol-4-en-24-oyl-CoA => Acetyl-CoA + 3-Oxopregnene-20-carboxyl-CoA. 3,22-Dioxochol-4-en-24-oyl-CoA + CoA <=> 3-Oxopregnene-20-carboxyl-CoA + Acetyl-CoA (R13471, EC 2.3.1.16). Catalysed by acetyl-CoA acyltransferase: fadA.
